A KEGG organism pathway
Organism: Phragmites australis (common reed) (Eukaryotes > Plants > Monocots > Grass family)
Derived from the reference map by orthology, which does not show that the pathway is active here.

Reactions
  GM1 => GM2. GM1 + H2O <=> GM2 + D-Galactose (R06010, EC 3.2.1.23). Catalysed by beta-galactosidase: 133884787.
  GM2 => GM3. GM2 + H2O <=> GM3 + N-Acetyl-D-galactosamine (R06004, EC 3.2.1.52). Catalysed by hexosaminidase: 133884642, 133890023, 133910193, 133916627, 133928305.

This pathway is Glycosphingolipid biosynthesis - ganglio series - Phragmites australis (common reed).
KEGG pathway paua00604
Class: Metabolism > Glycan biosynthesis and metabolism
